EMBL GEMs Paenibacillus ginsengihumi DSM 21568: Fatty Acid Metabolism
Organism: Paenibacillus ginsengihumi DSM 21568
7 reactions.
The model file names no subsystems; reactions are grouped by the subsystem or pathway that their identifiers have in BiGG, VMH, KEGG or MetaCyc, so a group may be only a fragment of its pathway.

1. FAO10
   ATP + 9 CoA + 7 FAD + 8 H2O + 8 NAD+ + Octadecenoate (n-C18:1) -> 9 Acetyl-CoA + AMP + 7 FADH2 + 8 H+ + 8 NADH + Diphosphate  (cytosol)

2. Fatty acid synthase  n C80   lumped reaction (FAS80_L), EC 2.3.1.85
   Acetyl-CoA + 8 H+ + 3 Malonyl-CoA + 6 NADPH -> 3 CO2 + 4 CoA + 2 H2O + 6 NADP+ + Octanoate (n-C8:0)  (cytosol)

3. FAO11
   ATP + 8 CoA + 6 FAD + 7 H2O + Hexadecenoate (n-C16:1) + 7 NAD+ -> 8 Acetyl-CoA + AMP + 6 FADH2 + 7 H+ + 7 NADH + Diphosphate  (cytosol)

4. Fatty acid oxidation (n-C16:0) (FAO2)
   ATP + 8 CoA + 7 FAD + 7 H2O + Hexadecanoate (n-C16:0) + 7 NAD+ -> 8 Acetyl-CoA + AMP + 7 FADH2 + 7 H+ + 7 NADH + Diphosphate  (cytosol)

5. PLCD
   H2O + Phosphatidyl 1D myo inositol -> 1,2-Diacyl-sn-glycerol (dihexadecanoyl, n-C16:0) + H+ + 1D-myo-Inositol 1-phosphate  (cytosol)

6. PLIPA1E180, EC 3.1.1.32
   H2O + Phosphatidylethanolamine (dioctadecanoyl, n-C18:0) -> 2-Acyl-sn-glycero-3-phosphoethanolamine (n-C18:0) + H+ + Octadecanoate (n-C18:0)  (cytosol)

7. Fatty acid oxidation (octadecanoate) (FAO3)
   ATP + 9 CoA + 8 FAD + 8 H2O + 8 NAD+ + Octadecanoate (n-C18:0) -> 9 Acetyl-CoA + AMP + 8 FADH2 + 8 H+ + 8 NADH + Diphosphate  (cytosol)